1,6-anhydro-N-acetylmuramate degradation in Pseudomonas frederiksbergensis

Class: Amino-sugar metabolism. Proteins placed by automatic annotation (unreviewed entries).

Member: anhydro-N-acetylmuramic acid kinase (EC 2.7.1.170). Genes: anmK (BLL42_16610, A0A1J0EMZ4), anmK (BK666_21535, A0A423JYG1)
  1,6-anhydro-N-acetyl-beta-muramate + ATP + H2O = N-acetyl-D-muramate 6-phosphate + ADP + H(+) [RHEA:24952]
